Organism: Brachyspira suanatina. Proteins placed by automatic annotation (unreviewed entries).

Sub-pathway: chorismate from D-erythrose 4-phosphate and phosphoenolpyruvate
Step 2 of 7: 3-dehydroquinate synthase (EC 4.2.3.4). Genes: aroB (BRSU_0607, A0A0G4K4N3)
  7-phospho-2-dehydro-3-deoxy-D-arabino-heptonate = 3-dehydroquinate + phosphate [RHEA:21968]
Step 3 of 7: 3-dehydroquinate dehydratase (EC 4.2.1.10). Genes: aroQ (BRSU_1043, A0A0G4K645), aroD (BRSU_1918, A0A0G4K8C1)
  3-dehydroquinate = 3-dehydroshikimate + H2O [RHEA:21096]
Step 4 of 7: shikimate dehydrogenase (NADP(+)) (EC 1.1.1.25). Genes: aroE (BRSU_1917, A0A0G4K8L4)
  shikimate + NADP(+) = 3-dehydroshikimate + NADPH + H(+) [RHEA:17737]
Step 5 of 7: shikimate kinase (EC 2.7.1.71). Genes: aroK (BRSU_0485, A0A0G4K4I0)
  shikimate + ATP = 3-phosphoshikimate + ADP + H(+) [RHEA:13121]
Step 6 of 7: 3-phosphoshikimate 1-carboxyvinyltransferase (EC 2.5.1.19). Genes: aroA (BRSU_1548, A0A0G4K7L7)
  3-phosphoshikimate + phosphoenolpyruvate = 5-O-(1-carboxyvinyl)-3-phosphoshikimate + phosphate [RHEA:21256]
Step 7 of 7: chorismate synthase (EC 4.2.3.5). Genes: aroC (BRSU_2189, A0A0G4K908)
  5-O-(1-carboxyvinyl)-3-phosphoshikimate = chorismate + phosphate [RHEA:21020]

Pathway: chorismate biosynthesis (metabolic intermediate biosynthesis) in Brachyspira suanatina.
